Benzoate degradation - Brevundimonas albigilva
KEGG pathway balb00362
Organism: Brevundimonas albigilva (Prokaryotes > Bacteria > Alphaproteobacteria > Brevundimonas)
Derived from the reference map by orthology, which does not show that the pathway is active here.
Class: Metabolism > Xenobiotics biodegradation and metabolism

## Reactions
Cyclohexane-1-carboxylate => trans-4-Hydroxycyclohexanecarboxylate. Cyclohexane-1-carboxylate + 2 Reduced ferredoxin + Oxygen + 2 H+ <=> trans-4-Hydroxycyclohexanecarboxylate + 2 Oxidized ferredoxin + H2O (R13327, EC 1.14.15.40). Catalysed by 3-phenylpropionate/trans-cinnamate dioxygenase ferredoxin reductase component: M8231_10470; ferredoxin, 2Fe-2S: M8231_15565.
3-Oxoadipyl-CoA => Succinyl-CoA + Acetyl-CoA. Succinyl-CoA + Acetyl-CoA <=> CoA + 3-Oxoadipyl-CoA (R00829, EC 2.3.1.16). Catalysed by acetyl-CoA acyltransferase: M8231_00315, M8231_13015.
2-Carboxy-2,5-dihydro-5-oxofuran-2-acetate <=> 2-Oxo-2,3-dihydrofuran-5-acetate. 2-Carboxy-2,5-dihydro-5-oxofuran-2-acetate <=> 2-Oxo-2,3-dihydrofuran-5-acetate + CO2 (R03470, EC 4.1.1.44). Catalysed by 4-carboxymuconolactone decarboxylase: M8231_08615.
3-Hydroxypimeloyl-CoA => 3-Oxopimeloyl-CoA. 3-Hydroxypimeloyl-CoA + NAD+ <=> 3-Oxopimeloyl-CoA + NADH + H+ (R05305, EC 1.1.1.35). Catalysed by 3-hydroxyacyl-CoA dehydrogenase / enoyl-CoA hydratase / 3-hydroxybutyryl-CoA epimerase: M8231_12735; 3-hydroxyacyl-CoA dehydrogenase: M8231_13085.
3-Oxopimeloyl-CoA => Glutaryl-CoA. 3-Oxopimeloyl-CoA + CoA <=> Glutaryl-CoA + Acetyl-CoA (R05586, EC 2.3.1.16). Catalysed by acetyl-CoA acyltransferase: M8231_00315, M8231_13015.
Crotonoyl-CoA => (S)-3-Hydroxybutanoyl-CoA. (S)-3-Hydroxybutanoyl-CoA <=> Crotonoyl-CoA + H2O (R03026, EC 4.2.1.17). Catalysed by 3-hydroxyacyl-CoA dehydrogenase / enoyl-CoA hydratase / 3-hydroxybutyryl-CoA epimerase: M8231_12735.
(S)-3-Hydroxybutanoyl-CoA => Acetoacetyl-CoA. (S)-3-Hydroxybutanoyl-CoA + NADP+ <=> Acetoacetyl-CoA + NADPH + H+ (R01976, EC 1.1.1.157). Catalysed by 3-hydroxybutyryl-CoA dehydrogenase: M8231_00840.
Acetoacetyl-CoA => Acetyl-CoA. 2 Acetyl-CoA <=> CoA + Acetoacetyl-CoA (R00238, EC 2.3.1.16, 2.3.1.9). Catalysed by acetyl-CoA C-acetyltransferase: M8231_00315, M8231_13015, M8231_03240, M8231_12740, M8231_13460.
